Organism: Arabidopsis thaliana
Source: MapMan bin assignment (Mercator4 X4, Ensembl Plants 39)

Genes assigned to this bin (2):
- AT3G05300 (Cytidine/deoxycytidylate deaminase family protein)
- AT5G28050 (Cytidine/deoxycytidylate deaminase family protein)

MapMan bin: Nucleotide metabolism > purines > catabolism > guanosine deaminase
Identifier: 6.1.2.2
Parent bin: Nucleotide metabolism > purines > catabolism
